Organism: Oryza sativa Kitaake
Source: MapMan bin assignment (PLAZA 5.0)

Proton:cation antiporter (6):
OsKitaake11g216100, OsKitaake09g036700, OsKitaake09g142200, OsKitaake05g036100, OsKitaake07g265300, OsKitaake06g134400

Proton:lithium/sodium cation antiporter (1):
OsKitaake12g228300

MapMan bin: Solute transport > carrier-mediated transport > CPA superfamily > CPA-1 family
Identifier: 24.2.8.1
Parent bin: Solute transport > carrier-mediated transport > CPA superfamily
Child terms with annotated genes: Solute transport > carrier-mediated transport > CPA superfamily > CPA-1 family > proton:cation antiporter (NHX) (6); Solute transport > carrier-mediated transport > CPA superfamily > CPA-1 family > proton:lithium/sodium cation antiporter (SOS1) (1)
